TRAES3BF094600010CFD_g targets (part 1 of 4)
Triticum aestivum, PlantRegMap

Genes with the motif in their promoter (3822):
EPlTAEG00000000011, EPlTAEG00000000023, EPlTAEG00000000076, EPlTAEG00000000102, EPlTAEG00000000124, EPlTAEG00000000136, EPlTAEG00000000150, EPlTAEG00000000157, EPlTAEG00000000227, EPlTAEG00000000233, EPlTAEG00000000242, EPlTAEG00000000259, EPlTAEG00000000274, EPlTAEG00000000290, EPlTAEG00000000294, EPlTAEG00000000330, EPlTAEG00000000336, EPlTAEG00000000337, EPlTAEG00000000342, EPlTAEG00000000352, EPlTAEG00000000358, EPlTAEG00000000367, EPlTAEG00000000369, EPlTAEG00000000414, EPlTAEG00000000454,
EPlTAEG00000000460, EPlTAEG00000000501, EPlTAEG00000000508, EPlTAEG00000000512, EPlTAEG00000000513, EPlTAEG00000000515, EPlTAEG00000000529, EPlTAEG00000000533, EPlTAEG00000000570, EPlTAEG00000000656, EPlTAEG00000000724, EPlTAEG00000000735, EPlTAEG00000000785, EPlTAEG00000000790, EPlTAEG00000000791, EPlTAEG00000000792, EPlTAEG00000000812, EPlTAEG00000000826, EPlTAEG00000000843, EPlTAEG00000000872, EPlTAEG00000000879, EPlTAEG00000000930, EPlTAEG00000001069, EPlTAEG00000001109, EPlTAEG00000001131,
EPlTAEG00000001135, EPlTAEG00000001186, EPlTAEG00000001243, EPlTAEG00000001268, EPlTAEG00000001269, EPlTAEG00000001299, EPlTAEG00000001342, EPlTAEG00000001348, EPlTAEG00000001392, EPlTAEG00000001424, EPlTAEG00000001434, EPlTAEG00000001439, EPlTAEG00000001456, EPlTAEG00000001458, EPlTAEG00000001473, EPlTAEG00000001500, EPlTAEG00000001543, EPlTAEG00000001654, EPlTAEG00000001662, EPlTAEG00000001683, EPlTAEG00000001700, EPlTAEG00000001703, EPlTAEG00000001709, EPlTAEG00000001720, EPlTAEG00000001727,
EPlTAEG00000001729, EPlTAEG00000001750, EPlTAEG00000001805, EPlTAEG00000001857, EPlTAEG00000001873, EPlTAEG00000001972, EPlTAEG00000002002, EPlTAEG00000002146, EPlTAEG00000002148, EPlTAEG00000002205, EPlTAEG00000002227, EPlTAEG00000002238, EPlTAEG00000002287, EPlTAEG00000002370, EPlTAEG00000002386, EPlTAEG00000002430, EPlTAEG00000002439, EPlTAEG00000002517, EPlTAEG00000002604, EPlTAEG00000002656, EPlTAEG00000002675, EPlTAEG00000002691, EPlTAEG00000002713, EPlTAEG00000002763, EPlTAEG00000002764,
EPlTAEG00000002814, EPlTAEG00000002816, EPlTAEG00000002831, EPlTAEG00000002835, EPlTAEG00000002874, EPlTAEG00000002878, EPlTAEG00000002935, EPlTAEG00000002974, EPlTAEG00000003048, EPlTAEG00000003092, EPlTAEG00000003101, EPlTAEG00000003132, EPlTAEG00000003134, EPlTAEG00000003161, EPlTAEG00000003282, EPlTAEG00000003287, EPlTAEG00000003306, EPlTAEG00000003311, EPlTAEG00000003340, EPlTAEG00000003345, EPlTAEG00000003354, EPlTAEG00000003382, EPlTAEG00000003402, EPlTAEG00000003419, EPlTAEG00000003423,
EPlTAEG00000003441, EPlTAEG00000003493, EPlTAEG00000003509, EPlTAEG00000003529, EPlTAEG00000003535, EPlTAEG00000003541, EPlTAEG00000003546, EPlTAEG00000003638, EPlTAEG00000003657, EPlTAEG00000003668, EPlTAEG00000003686, EPlTAEG00000003704, EPlTAEG00000003715, EPlTAEG00000003727, EPlTAEG00000003833, EPlTAEG00000003875, EPlTAEG00000003889, EPlTAEG00000003904, EPlTAEG00000003998, EPlTAEG00000004070, EPlTAEG00000004088, EPlTAEG00000004193, EPlTAEG00000004199, EPlTAEG00000004203, EPlTAEG00000004232,
EPlTAEG00000004253, EPlTAEG00000004254, EPlTAEG00000004285, EPlTAEG00000004300, EPlTAEG00000004331, EPlTAEG00000004358, EPlTAEG00000004379, EPlTAEG00000004388, EPlTAEG00000004410, EPlTAEG00000004412, EPlTAEG00000004422, EPlTAEG00000004440, EPlTAEG00000004452, EPlTAEG00000004460, EPlTAEG00000004477, EPlTAEG00000004486, EPlTAEG00000004502, EPlTAEG00000004570, EPlTAEG00000004608, EPlTAEG00000004629, EPlTAEG00000004647, EPlTAEG00000004653, EPlTAEG00000004739, EPlTAEG00000004755, EPlTAEG00000004769,
EPlTAEG00000004861, EPlTAEG00000004901, EPlTAEG00000004997, EPlTAEG00000005037, EPlTAEG00000005051, EPlTAEG00000005056, EPlTAEG00000005061, EPlTAEG00000005146, EPlTAEG00000005174, EPlTAEG00000005184, EPlTAEG00000005195, EPlTAEG00000005226, EPlTAEG00000005245, EPlTAEG00000005293, EPlTAEG00000005362, EPlTAEG00000005456, EPlTAEG00000005570, EPlTAEG00000005579, EPlTAEG00000005580, EPlTAEG00000005610, EPlTAEG00000005645, EPlTAEG00000005682, EPlTAEG00000005723, EPlTAEG00000005751, EPlTAEG00000005777,
EPlTAEG00000005815, EPlTAEG00000005830, EPlTAEG00000005839, EPlTAEG00000005852, EPlTAEG00000005889, EPlTAEG00000006004, EPlTAEG00000006138, EPlTAEG00000006141, EPlTAEG00000006148, EPlTAEG00000006181, EPlTAEG00000006212, EPlTAEG00000006239, EPlTAEG00000006249, EPlTAEG00000006282, EPlTAEG00000006291, EPlTAEG00000006298, EPlTAEG00000006309, EPlTAEG00000006312, EPlTAEG00000006317, EPlTAEG00000006326, EPlTAEG00000006424, EPlTAEG00000006427, EPlTAEG00000006522, EPlTAEG00000006590, EPlTAEG00000006624,
EPlTAEG00000006628, EPlTAEG00000006665, EPlTAEG00000006720, EPlTAEG00000006767, EPlTAEG00000006778, EPlTAEG00000006807, EPlTAEG00000006823, EPlTAEG00000006829, EPlTAEG00000006839, EPlTAEG00000006900, EPlTAEG00000006906, EPlTAEG00000006945, EPlTAEG00000006955, EPlTAEG00000006957, EPlTAEG00000006976, EPlTAEG00000007034, EPlTAEG00000007103, EPlTAEG00000007106, EPlTAEG00000007121, EPlTAEG00000007137, EPlTAEG00000007141, EPlTAEG00000007162, EPlTAEG00000007163, EPlTAEG00000007165, EPlTAEG00000007203,
EPlTAEG00000007242, EPlTAEG00000007245, EPlTAEG00000007250, EPlTAEG00000007271, EPlTAEG00000007348, EPlTAEG00000007362, EPlTAEG00000007369, EPlTAEG00000007400, EPlTAEG00000007411, EPlTAEG00000007493, EPlTAEG00000007516, EPlTAEG00000007531, EPlTAEG00000007615, EPlTAEG00000007667, EPlTAEG00000007708, EPlTAEG00000007714, EPlTAEG00000007728, EPlTAEG00000007771, EPlTAEG00000007783, EPlTAEG00000007800, EPlTAEG00000007807, EPlTAEG00000007898, EPlTAEG00000007927, EPlTAEG00000007943, EPlTAEG00000007947,
EPlTAEG00000008000, EPlTAEG00000008015, EPlTAEG00000008038, EPlTAEG00000008162, EPlTAEG00000008166, EPlTAEG00000008178, EPlTAEG00000008216, EPlTAEG00000008225, EPlTAEG00000008232, EPlTAEG00000008255, EPlTAEG00000008265, EPlTAEG00000008301, EPlTAEG00000008309, EPlTAEG00000008327, EPlTAEG00000008386, EPlTAEG00000008424, EPlTAEG00000008495, EPlTAEG00000008549, EPlTAEG00000008556, EPlTAEG00000008569, EPlTAEG00000008651, EPlTAEG00000008663, EPlTAEG00000008690, EPlTAEG00000008743, EPlTAEG00000008774,
EPlTAEG00000008790, EPlTAEG00000008824, EPlTAEG00000008876, EPlTAEG00000008885, EPlTAEG00000008907, EPlTAEG00000008937, EPlTAEG00000008941, EPlTAEG00000008974, EPlTAEG00000008976, EPlTAEG00000009070, EPlTAEG00000009074, EPlTAEG00000009098, EPlTAEG00000009165, EPlTAEG00000009250, EPlTAEG00000009252, EPlTAEG00000009276, EPlTAEG00000009294, EPlTAEG00000009297, EPlTAEG00000009339, EPlTAEG00000009371, EPlTAEG00000009381, EPlTAEG00000009383, EPlTAEG00000009385, EPlTAEG00000009398, EPlTAEG00000009417,
EPlTAEG00000009429, EPlTAEG00000009442, EPlTAEG00000009467, EPlTAEG00000009514, EPlTAEG00000009582, EPlTAEG00000009590, EPlTAEG00000009602, EPlTAEG00000009629, EPlTAEG00000009735, EPlTAEG00000010058, EPlTAEG00000010156, TRAES3BF000400040CFD_g, TRAES3BF000900030CFD_g, TRAES3BF001200010CFD_g, TRAES3BF002500020CFD_g, TRAES3BF003200030CFD_g, TRAES3BF003200150CFD_g, TRAES3BF004400020CFD_g, TRAES3BF004500060CFD_g, TRAES3BF005600010CFD_g, TRAES3BF006400060CFD_g, TRAES3BF007300560CFD_g, TRAES3BF007400060CFD_g, TRAES3BF007500010CFD_g, TRAES3BF007500050CFD_g,
TRAES3BF008500090CFD_g, TRAES3BF008500110CFD_g, TRAES3BF009000010CFD_g, TRAES3BF009600020CFD_g, TRAES3BF009700020CFD_g, TRAES3BF009900010CFD_g, TRAES3BF010000010CFD_g, TRAES3BF010600040CFD_g, TRAES3BF011100030CFD_g, TRAES3BF011200010CFD_g, TRAES3BF011700060CFD_g, TRAES3BF011700070CFD_g, TRAES3BF012600020CFD_g, TRAES3BF012600030CFD_g, TRAES3BF014100070CFD_g, TRAES3BF014700040CFD_g, TRAES3BF014700090CFD_g, TRAES3BF015800010CFD_TG, TRAES3BF015800070CFD_g, TRAES3BF016900110CFD_g, TRAES3BF017900030CFD_g, TRAES3BF018800010CFD_TG, TRAES3BF019000070CFD_g, TRAES3BF019000080CFD_g, TRAES3BF019000110CFD_g,
TRAES3BF019000240CFD_g, TRAES3BF019200010CFD_g, TRAES3BF019300060CFD_g, TRAES3BF020100010CFD_g, TRAES3BF020300030CFD_g, TRAES3BF021100090CFD_g, TRAES3BF021300010CFD_g, TRAES3BF021600040CFD_g, TRAES3BF021600240CFD_g, TRAES3BF024300020CFD_g, TRAES3BF024300110CFD_g, TRAES3BF024600010CFD_g, TRAES3BF024600010CFD_TG, TRAES3BF024600090CFD_g, TRAES3BF024600140CFD_g, TRAES3BF024700030CFD_g, TRAES3BF024700260CFD_g, TRAES3BF024700320CFD_g, TRAES3BF026000050CFD_g, TRAES3BF026100050CFD_g, TRAES3BF026200080CFD_g, TRAES3BF026300010CFD_g, TRAES3BF026400120CFD_g, TRAES3BF027500010CFD_g, TRAES3BF027700020CFD_g,
TRAES3BF029400010CFD_g, TRAES3BF029700060CFD_g, TRAES3BF030000050CFD_g, TRAES3BF030400030CFD_g, TRAES3BF030500120CFD_g, TRAES3BF031900060CFD_g, TRAES3BF031900090CFD_g, TRAES3BF032000120CFD_g, TRAES3BF032700010CFD_g, TRAES3BF032700080CFD_g, TRAES3BF033800070CFD_g, TRAES3BF033900080CFD_g, TRAES3BF034200070CFD_g, TRAES3BF034600090CFD_g, TRAES3BF035100020CFD_g, TRAES3BF035200010CFD_g, TRAES3BF035200080CFD_g, TRAES3BF035300070CFD_g, TRAES3BF035300090CFD_g, TRAES3BF035300100CFD_g, TRAES3BF035500010CFD_g, TRAES3BF035700030CFD_g, TRAES3BF035700050CFD_g, TRAES3BF035700060CFD_g, TRAES3BF036100010CFD_g,
TRAES3BF036500020CFD_g, TRAES3BF037500100CFD_g, TRAES3BF038300080CFD_g, TRAES3BF039300020CFD_NCG, TRAES3BF039300060CFD_NCG, TRAES3BF039300160CFD_g, TRAES3BF039500010CFD_NCG, TRAES3BF039500140CFD_g, TRAES3BF039600050CFD_g, TRAES3BF040200010CFD_g, TRAES3BF040300050CFD_g, TRAES3BF040500010CFD_g, TRAES3BF040600050CFD_g, TRAES3BF040600060CFD_g, TRAES3BF040600070CFD_g, TRAES3BF040600080CFD_g, TRAES3BF041000070CFD_g, TRAES3BF041000100CFD_g, TRAES3BF041000110CFD_g, TRAES3BF041000120CFD_g, TRAES3BF042800080CFD_g, TRAES3BF042900010CFD_g, TRAES3BF043700170CFD_g, TRAES3BF043700260CFD_g, TRAES3BF044200080CFD_TG,
TRAES3BF044200090CFD_TG, TRAES3BF044200160CFD_g, TRAES3BF044400030CFD_g, TRAES3BF044400110CFD_g, TRAES3BF045500340CFD_g, TRAES3BF045700040CFD_g, TRAES3BF046300080CFD_g, TRAES3BF047300040CFD_g, TRAES3BF047500040CFD_g, TRAES3BF047600020CFD_g, TRAES3BF048400020CFD_g, TRAES3BF048500060CFD_g, TRAES3BF048700110CFD_g, TRAES3BF049800090CFD_g, TRAES3BF049800150CFD_g, TRAES3BF050600010CFD_g, TRAES3BF050800060CFD_g, TRAES3BF050800090CFD_g, TRAES3BF050800310CFD_g, TRAES3BF051200070CFD_g, TRAES3BF052500010CFD_g, TRAES3BF052700050CFD_g, TRAES3BF052700100CFD_g, TRAES3BF053000040CFD_g, TRAES3BF053100020CFD_TG,
TRAES3BF053100370CFD_g, TRAES3BF053300030CFD_g, TRAES3BF053500140CFD_g, TRAES3BF056800030CFD_g, TRAES3BF056900010CFD_g, TRAES3BF056900020CFD_g, TRAES3BF056900080CFD_g, TRAES3BF057000010CFD_g, TRAES3BF057800010CFD_g, TRAES3BF057900010CFD_NCG, TRAES3BF057900020CFD_NCG, TRAES3BF058100030CFD_g, TRAES3BF058100050CFD_g, TRAES3BF058100160CFD_g, TRAES3BF058200050CFD_g, TRAES3BF058200060CFD_g, TRAES3BF058700090CFD_g, TRAES3BF058900090CFD_g, TRAES3BF060000050CFD_g, TRAES3BF060000080CFD_g, TRAES3BF060000090CFD_g, TRAES3BF060000100CFD_g, TRAES3BF060100010CFD_RG, TRAES3BF060100020CFD_g, TRAES3BF060100020CFD_RG,
TRAES3BF060200020CFD_TG, TRAES3BF060400040CFD_g, TRAES3BF060500280CFD_g, TRAES3BF060500340CFD_g, TRAES3BF060600150CFD_g, TRAES3BF061100030CFD_g, TRAES3BF061300020CFD_g, TRAES3BF061600130CFD_g, TRAES3BF062200010CFD_NCG, TRAES3BF062200030CFD_g, TRAES3BF063200010CFD_TG, TRAES3BF063400110CFD_g, TRAES3BF064000030CFD_g, TRAES3BF065000010CFD_g, TRAES3BF065000010CFD_NCG, TRAES3BF065000030CFD_g, TRAES3BF065800040CFD_g, TRAES3BF066000020CFD_g, TRAES3BF066000090CFD_g, TRAES3BF066100010CFD_TG, TRAES3BF066900070CFD_g, TRAES3BF067600010CFD_g, TRAES3BF067700010CFD_g, TRAES3BF067800140CFD_g, TRAES3BF067800210CFD_g,
TRAES3BF067800320CFD_g, TRAES3BF067800330CFD_g, TRAES3BF068900030CFD_g, TRAES3BF069600250CFD_g, TRAES3BF070700030CFD_g, TRAES3BF071100010CFD_g, TRAES3BF071300060CFD_g, TRAES3BF072300220CFD_g, TRAES3BF072400100CFD_g, TRAES3BF072800060CFD_g, TRAES3BF073300100CFD_g, TRAES3BF074200100CFD_g, TRAES3BF074200110CFD_g, TRAES3BF074700050CFD_g, TRAES3BF074800100CFD_g, TRAES3BF075800020CFD_NCG, TRAES3BF075800100CFD_g, TRAES3BF075800140CFD_g, TRAES3BF076800010CFD_TG, TRAES3BF077500060CFD_g, TRAES3BF078300040CFD_g, TRAES3BF078400010CFD_g, TRAES3BF078700060CFD_g, TRAES3BF079100040CFD_g, TRAES3BF079700050CFD_g,
TRAES3BF080100190CFD_g, TRAES3BF080500040CFD_g, TRAES3BF080700020CFD_g, TRAES3BF082000040CFD_g, TRAES3BF082400030CFD_g, TRAES3BF082600030CFD_g, TRAES3BF082600160CFD_g, TRAES3BF082800100CFD_g, TRAES3BF082800110CFD_g, TRAES3BF082900030CFD_g, TRAES3BF084500010CFD_g, TRAES3BF084600050CFD_g, TRAES3BF085800060CFD_g, TRAES3BF086700040CFD_g, TRAES3BF086800020CFD_g, TRAES3BF087100010CFD_TG, TRAES3BF088300020CFD_g, TRAES3BF088600060CFD_g, TRAES3BF089000050CFD_g, TRAES3BF089000070CFD_g, TRAES3BF089300140CFD_g, TRAES3BF089500120CFD_g, TRAES3BF090300130CFD_g, TRAES3BF090300180CFD_g, TRAES3BF090800070CFD_g,
TRAES3BF091000010CFD_g, TRAES3BF091200120CFD_g, TRAES3BF091500060CFD_g, TRAES3BF091500070CFD_g, TRAES3BF091600120CFD_g, TRAES3BF091800060CFD_g, TRAES3BF091800110CFD_g, TRAES3BF092000080CFD_g, TRAES3BF092000120CFD_g, TRAES3BF092300020CFD_g, TRAES3BF092700030CFD_TG, TRAES3BF092900020CFD_g, TRAES3BF093700090CFD_g, TRAES3BF094100020CFD_g, TRAES3BF094200010CFD_g, TRAES3BF094200070CFD_g, TRAES3BF096700020CFD_g, TRAES3BF097300040CFD_g, TRAES3BF098600010CFD_g, TRAES3BF098600030CFD_g, TRAES3BF098800060CFD_g, TRAES3BF099800020CFD_NCG, TRAES3BF099800030CFD_NCG, TRAES3BF099800040CFD_NCG, TRAES3BF100100090CFD_g,
TRAES3BF100600060CFD_g, TRAES3BF104200030CFD_g, TRAES3BF104200060CFD_g, TRAES3BF104200070CFD_g, TRAES3BF105000010CFD_g, TRAES3BF105800100CFD_g, TRAES3BF107400060CFD_g, TRAES3BF108200030CFD_g, TRAES3BF108300010CFD_g, TRAES3BF108800010CFD_NCG, TRAES3BF108800020CFD_NCG, TRAES3BF109900040CFD_g, TRAES3BF111700010CFD_TG, TRAES3BF113300050CFD_g, TRAES3BF113400080CFD_g, TRAES3BF113500050CFD_g, TRAES3BF113600010CFD_TG, TRAES3BF115600090CFD_TG, TRAES3BF116100010CFD_g, TRAES3BF116200030CFD_g, TRAES3BF116200100CFD_g, TRAES3BF116200110CFD_g, TRAES3BF116200160CFD_g, TRAES3BF117100070CFD_g, TRAES3BF118300020CFD_g,
TRAES3BF118400050CFD_g, TRAES3BF118700020CFD_g, TRAES3BF118900010CFD_g, TRAES3BF122000030CFD_g, TRAES3BF128500020CFD_g, TRAES3BF128500100CFD_g, TRAES3BF133600010CFD_TG, TRAES3BF136500010CFD_g, TRAES3BF136500020CFD_g, TRAES3BF137200020CFD_g, TRAES3BF137900030CFD_g, TRAES3BF138600020CFD_g, TRAES3BF139100030CFD_g, TRAES3BF139100040CFD_g, TRAES3BF144000010CFD_g, TRAES3BF146000040CFD_g, TRAES3BF152900020CFD_g, TRAES3BF153000010CFD_g, TRAES3BF154700140CFD_g, TRAES3BF155600010CFD_TG, TRAES3BF156000010CFD_g, TRAES3BF156000090CFD_g, TRAES3BF156400070CFD_g, TRAES3BF164100020CFD_g, TRAES3BF169000010CFD_NCG,
TRAES3BF171700120CFD_g, TRAES3BF175800010CFD_g, TRAES3BF178200010CFD_g, TRAES3BF178900010CFD_g, TRAES3BF179200010CFD_g, TRAES3BF179600010CFD_g, TRAES3BF180700020CFD_g, TRAES3BF181800010CFD_g, TRAES3BF182000010CFD_g, TRAES3BF238600010CFD_g, TRAES3BF261600010CFD_g, TRAES3BF261600020CFD_g, TRAES3BF264600010CFD_g, TRAES3BF264600020CFD_g, TRAES3BF266400020CFD_g, TRAES3BF273200020CFD_g, TRAES3BF273600040CFD_NCG, TRAES3BF274200030CFD_g, TRAES3BF277500010CFD_g, TRAES3BF277500040CFD_g, TRAES3BF278100040CFD_g, TRAES3BF278100070CFD_g, TRAES3BF278100080CFD_g, TRAES3BF278100110CFD_g, TRAES3BF278100130CFD_g,
TRAES3BF278100150CFD_g, TRAES3BF278300010CFD_g, TRAES3BF279000120CFD_g, TRAES3BF279000250CFD_g, TRAES3BF280100010CFD_g, Traes_1AL_00E379EFF, Traes_1AL_0121566F8, Traes_1AL_031E97FA1, Traes_1AL_0404BC790, Traes_1AL_058A93450, Traes_1AL_090571678, Traes_1AL_0AFB4491D, Traes_1AL_0B583488F, Traes_1AL_0D6ADE0A3, Traes_1AL_11F0FE2CA, Traes_1AL_1A9EB2CBB, Traes_1AL_1BA3EB3C0, Traes_1AL_1BA3EB3C01, Traes_1AL_1ECDEB9A6, Traes_1AL_1FA55DB17, Traes_1AL_2039E0912, Traes_1AL_258E7F2A3, Traes_1AL_2BCECD5F2, Traes_1AL_2CB1F6DC2, Traes_1AL_2D6E49CDD,
Traes_1AL_304D5FDEC, Traes_1AL_3205CA5CE, Traes_1AL_343932722, Traes_1AL_3791A0A3A, Traes_1AL_3F65EE35A, Traes_1AL_3F7B8E94D, Traes_1AL_43200AFF0, Traes_1AL_4490ED4C6, Traes_1AL_45A9AD1EA, Traes_1AL_4838D477F, Traes_1AL_4A7E8FE4E, Traes_1AL_4AB2BF02A, Traes_1AL_4F32E27EA, Traes_1AL_53C9AADB4, Traes_1AL_53E17C1E9, Traes_1AL_57113CBD4, Traes_1AL_5A5401082, Traes_1AL_5BB01542E, Traes_1AL_5C32D55AE, Traes_1AL_5FD3B3577, Traes_1AL_6359D57C3, Traes_1AL_66905FFA1, Traes_1AL_680ECC3CB, Traes_1AL_696D9125F, Traes_1AL_6FDBD1964,
Traes_1AL_6FE68F3A5, Traes_1AL_764D4F4C2, Traes_1AL_78DBF781B, Traes_1AL_7B79C3BC6, Traes_1AL_7EA7390C0, Traes_1AL_82BC561B6, Traes_1AL_83F8352A9, Traes_1AL_881A0ECDC, Traes_1AL_88C4E33E6, Traes_1AL_89A7AB84E, Traes_1AL_8EF2B803D, Traes_1AL_94EA49C55, Traes_1AL_994D1C909, Traes_1AL_9C50173F6, Traes_1AL_9CF44F05F, Traes_1AL_9D0A4EF5F, Traes_1AL_A4B5C1474, Traes_1AL_A78FD4ED4, Traes_1AL_B060AC908, Traes_1AL_B0C6050A1, Traes_1AL_B1670498C, Traes_1AL_B23CA03E6, Traes_1AL_B31B6EA0E, Traes_1AL_B90648BAE, Traes_1AL_BB9F29953,
Traes_1AL_BE02CD6FA, Traes_1AL_BF9EF0CC9, Traes_1AL_C2668C26D, Traes_1AL_C4B3AD41D, Traes_1AL_C6A0E255E, Traes_1AL_C6E90F6E0, Traes_1AL_C755055D2, Traes_1AL_C76740616, Traes_1AL_D81DA4663, Traes_1AL_DA3F4C1BC, Traes_1AL_DFEBA0089, Traes_1AL_E07235CF1, Traes_1AL_E5D710B6D, Traes_1AL_E9185A44D, Traes_1AL_E9C6EA860, Traes_1AL_EABE06C30, Traes_1AL_EE24C4B81, Traes_1AL_F47CF94F4, Traes_1AL_F6D304E2F, Traes_1AL_FB0EAB102, Traes_1AL_FBC19432E, Traes_1AS_04753421E, Traes_1AS_0700D86F9, Traes_1AS_0B38BD1C3, Traes_1AS_0F3ACDCFB,
Traes_1AS_0F51AB211, Traes_1AS_0F7CF1F34, Traes_1AS_1751C4BBF, Traes_1AS_188F596C7, Traes_1AS_236B79600, Traes_1AS_26E4DD9DB, Traes_1AS_4226C8D68, Traes_1AS_44E58745C, Traes_1AS_48F12954A, Traes_1AS_49DFE6768, Traes_1AS_4A925522B, Traes_1AS_4D4B7A137, Traes_1AS_514A12B5B, Traes_1AS_526E9BD2A, Traes_1AS_54A7FBBFC, Traes_1AS_5934AA6C7, Traes_1AS_596EA5AF6, Traes_1AS_5BB65F2F6, Traes_1AS_5CF7ABA32, Traes_1AS_63248B421, Traes_1AS_74635B7A6, Traes_1AS_77FA29CF3, Traes_1AS_7B176B545, Traes_1AS_7D8426015, Traes_1AS_80063D59A,
Traes_1AS_8441916DC, Traes_1AS_86422F191, Traes_1AS_8B5B1D18D, Traes_1AS_8D33AB43B, Traes_1AS_901DE7BD0, Traes_1AS_A5202F273, Traes_1AS_A6E9F910F, Traes_1AS_B34BC5323, Traes_1AS_B90725283, Traes_1AS_BE075B8C6, Traes_1AS_C1574E3E3, Traes_1AS_C1C254BCE, Traes_1AS_C45FD0BE8, Traes_1AS_CBD6D1EA5, Traes_1AS_D58BCFA35, Traes_1AS_D5913ACDC, Traes_1AS_D7D6A7944, Traes_1AS_DA6E71D52, Traes_1AS_EA3FFEDF9, Traes_1AS_EADB6A2A0, Traes_1AS_F0E3D5A6F, Traes_1AS_F1515C5C8, Traes_1AS_F98F74FCD, Traes_1BL_054EDFEB2, Traes_1BL_05EB7AD97,
Traes_1BL_0AD0FEF27, Traes_1BL_0FC91FDA0, Traes_1BL_16190D7C2, Traes_1BL_17B92F516, Traes_1BL_18F13772C, Traes_1BL_1AC47C44C, Traes_1BL_1C873CA06, Traes_1BL_1E2A556E1, Traes_1BL_20ACD3421, Traes_1BL_2175ADC52, Traes_1BL_21A77C735, Traes_1BL_25B8AB99E, Traes_1BL_27DA1DC89, Traes_1BL_2B7961A65, Traes_1BL_2F4B4C92C, Traes_1BL_30C14A487, Traes_1BL_35BA97390, Traes_1BL_3ACD5CD13, Traes_1BL_3CBD26C8A, Traes_1BL_3DF7559DC, Traes_1BL_4408299C1, Traes_1BL_44DACABDA, Traes_1BL_45875A639, Traes_1BL_4DAEB4A34, Traes_1BL_4DE15ADC6,
Traes_1BL_52EF1827B, Traes_1BL_5323ECD61, Traes_1BL_53CECC363, Traes_1BL_5A7CB464D, Traes_1BL_5B405BEA2, Traes_1BL_5C7C06485, Traes_1BL_631A70243, Traes_1BL_63F0F0FAA, Traes_1BL_6518E3320, Traes_1BL_6532808C8, Traes_1BL_693AAEFE5, Traes_1BL_6A52D5A83, Traes_1BL_71EF97B701, Traes_1BL_7479183FB, Traes_1BL_763B57D2D, Traes_1BL_795782083, Traes_1BL_7C7380133, Traes_1BL_7E575BD44, Traes_1BL_7EB5F78D0, Traes_1BL_80739998F, Traes_1BL_83B495A4A, Traes_1BL_90CE776B9, Traes_1BL_94AD6D467, Traes_1BL_993EFEE42, Traes_1BL_9B3C88F90,
Traes_1BL_9C0934A77, Traes_1BL_9DB1FAD58, Traes_1BL_9DEBD43E7, Traes_1BL_A0644DA53, Traes_1BL_A1A6E39BD, Traes_1BL_A2B322C83, Traes_1BL_A2EB47A26, Traes_1BL_A5A91DE10, Traes_1BL_A7DEA1C25, Traes_1BL_ACAA87960, Traes_1BL_ADAB22314, Traes_1BL_AF0E1821A, Traes_1BL_B0086268D, Traes_1BL_BAB666774, Traes_1BL_C2A51AB80, Traes_1BL_C81F8EFF1, Traes_1BL_C8C8B0E77, Traes_1BL_CA93E6359, Traes_1BL_CC9CF3F5F, Traes_1BL_CEC82D49D, Traes_1BL_D21E2A0BE, Traes_1BL_D3B784B5F, Traes_1BL_D769DF7F5, Traes_1BL_DD4D515A2, Traes_1BL_E83F5F559,
Traes_1BL_E8CCF6BCA, Traes_1BL_EBAF41F1E, Traes_1BL_EC8F01C78, Traes_1BL_EDDD35B93, Traes_1BL_F01A87F44, Traes_1BL_F170C1C8C, Traes_1BL_F4D20AE54, Traes_1BL_F9CF2030F, Traes_1BL_FA55B1831, Traes_1BL_FF64C1665, Traes_1BS_0078CCEFE, Traes_1BS_02B899130, Traes_1BS_04753421E, Traes_1BS_05948C723, Traes_1BS_09C058B2F, Traes_1BS_0B4284C80, Traes_1BS_10E701C59, Traes_1BS_15C828137, Traes_1BS_1773DE515, Traes_1BS_20BD939821, Traes_1BS_215525F54, Traes_1BS_2482E3596, Traes_1BS_26C55B2B1, Traes_1BS_29834F374, Traes_1BS_2DCFA2753,
Traes_1BS_3DF31CACA, Traes_1BS_41E5F1990, Traes_1BS_47F027BBE, Traes_1BS_4CE54FDB0, Traes_1BS_4F863C0A0, Traes_1BS_51AEF862E, Traes_1BS_51D7FBA2B, Traes_1BS_580A4FBC1, Traes_1BS_5BC7AE9FB, Traes_1BS_613E9DBA6, Traes_1BS_64E9CC6E0, Traes_1BS_675CFB472, Traes_1BS_67C7A106D, Traes_1BS_7C1BEB3FF, Traes_1BS_7CBF8EFD3, Traes_1BS_7F3F0F4EE, Traes_1BS_83530A5811, Traes_1BS_85E907491, Traes_1BS_8795B0E4F, Traes_1BS_87DEEBAEE, Traes_1BS_8830AE5A6, Traes_1BS_8A9B3CE82, Traes_1BS_8C2333D11, Traes_1BS_8FCDA2C41, Traes_1BS_998F2E806
